One subsystem of EMBL GEMs Prochlorococcus marinus str MIT 9211 MIT9211, a genome-scale metabolic model of Prochlorococcus marinus str MIT 9211 MIT9211: 9 reactions and 7 genes.
The model file names no subsystems; reactions are grouped by the subsystem or pathway that their identifiers have in BiGG, VMH, KEGG or MetaCyc, so a group may be only a fragment of its pathway.

- L-Alanine + Glyoxylate ⇌ Glycine + Pyruvate in the cytosol. Alanine glyoxylate aminotransferase  irreversible (EC 2.6.1.44), encoded by WP_012194591.1.
- L-Serine + 5,6,7,8-Tetrahydrofolate ⇌ Glycine + H2O + 5,10-Methylenetetrahydrofolate in the cytosol. Glycine hydroxymethyltransferase, reversible (EC 2.1.2.1), encoded by WP_012194840.1.
- Acetyl-CoA + Glycine ⇌ L-2-Amino-3-oxobutanoate + CoA in the cytosol. Glycine C-acetyltransferase (EC 2.3.1.37), encoded by WP_012196140.1.
- NADP+ + D-Serine ⇌ 2-Aminomalonate semialdehyde + H+ + NADPH in the cytosol. D-serine dehydrogenase, no gene assigned.
- NADP+ + L-Serine ⇌ 2-Aminomalonate semialdehyde + H+ + NADPH in the cytosol. L-serine dehydrogenase (EC 1.1.1.276), encoded by WP_012195092.1.
- 3-Phospho-D-glycerate + NAD+ → 3-Phosphohydroxypyruvate + H+ + NADH in the cytosol. Phosphoglycerate dehydrogenase (EC 1.1.1.95), encoded by WP_012195841.1 or WP_012195961.1.
- 3-Phosphohydroxypyruvate + L-Glutamate → 2-Oxoglutarate + O-Phospho-L-serine in the cytosol. Phosphoserine transaminase (EC 2.6.1.52), no gene assigned.
- L-Serine → Ammonium + Pyruvate in the cytosol. L-serine deaminase (EC 4.3.1.19), encoded by WP_012195404.1.
- NAD+ + L-Threonine → L-2-Amino-3-oxobutanoate + H+ + NADH in the cytosol. L-threonine dehydrogenase (EC 1.1.1.103), no gene assigned.

Genes: WP_012194591.1, WP_012194840.1, WP_012196140.1, WP_012195092.1, WP_012195841.1, WP_012195961.1, WP_012195404.1

Subsystem: Glycine and Serine Metabolism